L-cysteine biosynthesis in Dolosicoccus paucivorans

Class: Amino-acid biosynthesis. Proteins placed by automatic annotation (unreviewed entries).

Sub-pathway: L-cysteine from L-serine
Step 1 of 2: serine O-acetyltransferase (EC 2.3.1.30). Genes: cysE (CJ205_04745, A0A1G8JQ27)
  L-serine + acetyl-CoA = O-acetyl-L-serine + CoA [RHEA:24560]
Step 2 of 2: cysteine synthase (EC 2.5.1.47). Genes: cysK (CJ205_04740, A0A2N6SMS1)
  O-acetyl-L-serine + hydrogen sulfide = L-cysteine + acetate [RHEA:14829]
